PLXNB1
Organism: Canis lupus familiaris

Ligands in cell-cell communication lists:
1. SEMA3C: listed by ConnectomeDB2025; inferred from the human pair; PMID 29348142
2. SEMA4A: listed by ConnectomeDB2025; inferred from the human pair; PMID 20043131, 29981480, 31236543
3. SEMA4D: listed by ConnectomeDB2025; inferred from the human pair; PMID 10520995, 11937491, 12198496, 17244710, 22189792